Organism: Talaromyces amestolkiae. Proteins placed by automatic annotation (unreviewed entries).

Member: enoyl-CoA hydratase 2 (EC 4.2.1.119); (3R)-hydroxyacyl-CoA dehydrogenase (EC 1.1.1.n12). Genes: BHQ10_004298 (A0A364KXJ7)
  a (3R)-3-hydroxyacyl-CoA = a (2E)-enoyl-CoA + H2O [RHEA:26526]
  a (3R)-3-hydroxyacyl-CoA + NAD(+) = a 3-oxoacyl-CoA + NADH + H(+) [RHEA:32711]
Other members. Genes: BHQ10_001898 (A0A364KQR8), BHQ10_009253 (A0A364LBZ3)

Pathway: fatty acid beta-oxidation (lipid metabolism) in Talaromyces amestolkiae.
